Organism: Martinezella jaguaris. Proteins placed by automatic annotation (unreviewed entries).

Member: anhydro-N-acetylmuramic acid kinase (EC 2.7.1.170). Genes: anmK (CCGE525_31095, A0A387FVG6)
  1,6-anhydro-N-acetyl-beta-muramate + ATP + H2O = N-acetyl-D-muramate 6-phosphate + ADP + H(+) [RHEA:24952]
Member: N-acetylmuramic acid 6-phosphate etherase (EC 4.2.1.126). Genes: murQ (CCGE525_31125, A0A387G6L5)
  N-acetyl-D-muramate 6-phosphate + H2O = N-acetyl-D-glucosamine 6-phosphate + (R)-lactate [RHEA:26410]

Pathway: peptidoglycan recycling (cell wall biogenesis) in Martinezella jaguaris.
